# Citrate cycle (TCA cycle) - Paenibacillus yonginensis
KEGG pathway pyg00020
Organism: Paenibacillus yonginensis (Prokaryotes > Bacteria > Bacilli > Paenibacillus)
Derived from the reference map by orthology, which does not show that the pathway is active here.
Class: Metabolism > Carbohydrate metabolism

The citrate cycle (TCA cycle, Krebs cycle) is an important aerobic pathway for the final steps of the oxidation of carbohydrates and fatty acids. The cycle starts with acetyl-CoA, the activated form of acetate, derived from glycolysis and pyruvate oxidation for carbohydrates and from beta oxidation of fatty acids. The two-carbon acetyl group in acetyl-CoA is transferred to the four-carbon compound of oxaloacetate to form the six-carbon compound of citrate. In a series of reactions two carbons in citrate are oxidized to CO2 and the reaction pathway supplies NADH for use in the oxidative phosphorylation and other metabolic processes. The pathway also supplies important precursor metabolites including 2-oxoglutarate. At the end of the cycle the remaining four-carbon part is transformed back to oxaloacetate. According to the genome sequence data, many organisms seem to lack genes for the full cycle, but contain genes for specific segments.

[Citrate cycle (TCA cycle, Krebs cycle) (module M00009, complete in this genome)]
1. Acetyl-CoA + Oxaloacetate <=> Citrate. Citrate + CoA <=> Acetyl-CoA + H2O + Oxaloacetate (R00351, EC 2.3.3.1, 2.3.3.5). Catalysed by citrate synthase: AWM70_03465.
2. Citrate <=> Isocitrate. Citrate <=> cis-Aconitate + H2O (R01325, EC 4.2.1.3). Catalysed by aconitate hydratase: AWM70_22070. Then: Isocitrate <=> cis-Aconitate + H2O (R01900, EC 4.2.1.3). Catalysed by aconitate hydratase: AWM70_22070. Alternatively: Citrate <=> Isocitrate (R01324, EC 4.2.1.3). Catalysed by aconitate hydratase: AWM70_22070.
3. Isocitrate => 2-Oxoglutarate. Isocitrate + NADP+ <=> Oxalosuccinate + NADPH + H+ (R01899, EC 1.1.1.42). Catalysed by isocitrate dehydrogenase: AWM70_03470. Then: Oxalosuccinate <=> 2-Oxoglutarate + CO2 (R00268, EC 1.1.1.42). Catalysed by isocitrate dehydrogenase: AWM70_03470. Alternatively: Isocitrate + NADP+ <=> 2-Oxoglutarate + CO2 + NADPH + H+ (R00267, EC 1.1.1.42). Catalysed by isocitrate dehydrogenase: AWM70_03470.
4. 2-Oxoglutarate + Enzyme N6-(lipoyl)lysine => [Dihydrolipoyllysine-residue succinyltransferase] S-succinyldihydrolipoyllysine. Reaction R00621 then R03316 or R01700. No gene is listed for this step.
5. [Dihydrolipoyllysine-residue succinyltransferase] S-succinyldihydrolipoyllysine <=> Succinyl-CoA + Enzyme N6-(dihydrolipoyl)lysine. Reaction R02570. No gene is listed for this step.
6. Enzyme N6-(dihydrolipoyl)lysine <=> Enzyme N6-(lipoyl)lysine. Enzyme N6-(dihydrolipoyl)lysine + NAD+ <=> Enzyme N6-(lipoyl)lysine + NADH + H+ (R07618, EC 1.8.1.4). Catalysed by dihydrolipoyl dehydrogenase: AWM70_08495, AWM70_10165.
- Alternative to steps 4-5: 2-Oxoglutarate <=> Succinyl-CoA. 2 Reduced ferredoxin + Succinyl-CoA + CO2 + 2 H+ <=> 2 Oxidized ferredoxin + 2-Oxoglutarate + CoA (R01197, EC 1.2.7.11, 1.2.7.3). Catalysed by 2-oxoglutarate/2-oxoacid ferredoxin oxidoreductase subunit alpha: AWM70_05365; 2-oxoglutarate/2-oxoacid ferredoxin oxidoreductase subunit beta: AWM70_05370.
7. Succinyl-CoA <=> Succinate. ATP + Succinate + CoA <=> ADP + Orthophosphate + Succinyl-CoA (R00405, EC 6.2.1.5). Catalysed by succinyl-CoA synthetase alpha subunit: AWM70_04905; succinyl-CoA synthetase beta subunit: sucC (AWM70_04900).
8. Succinate <=> Fumarate. Quinone + Succinate <=> Hydroquinone + Fumarate (R02164, EC 1.3.5.1). Catalysed by succinate dehydrogenase flavoprotein subunit: sdhA (AWM70_14225); succinate dehydrogenase iron-sulfur subunit: sdhB (AWM70_14220); succinate dehydrogenase cytochrome b subunit: AWM70_14230.
9. Fumarate <=> (S)-Malate. (S)-Malate <=> Fumarate + H2O (R01082, EC 4.2.1.2). Catalysed by fumarate hydratase, class I: AWM70_03490.
10. (S)-Malate => Oxaloacetate. (S)-Malate + NAD+ <=> Oxaloacetate + NADH + H+ (R00342, EC 1.1.1.37). Catalysed by malate dehydrogenase: AWM70_03475. Alternatively: (S)-Malate + Quinone <=> Oxaloacetate + Hydroquinone (R00361, EC 1.1.5.4). Catalysed by malate dehydrogenase (quinone): AWM70_19765.

[Pyruvate oxidation, pyruvate => acetyl-CoA (module M00307, complete in this genome)]
1. Pyruvate + Thiamin diphosphate => 2-(alpha-Hydroxyethyl)thiamine diphosphate. Pyruvate + Thiamin diphosphate <=> 2-(alpha-Hydroxyethyl)thiamine diphosphate + CO2 (R00014, EC 1.2.4.1). Catalysed by pyruvate dehydrogenase E1 component subunit alpha: AWM70_08510; pyruvate dehydrogenase E1 component subunit beta: AWM70_08505.
2. 2-(alpha-Hydroxyethyl)thiamine diphosphate + Enzyme N6-(lipoyl)lysine <=> [Dihydrolipoyllysine-residue acetyltransferase] S-acetyldihydrolipoyllysine + Thiamin diphosphate (R03270, EC 1.2.4.1). Catalysed by pyruvate dehydrogenase E1 component subunit alpha: AWM70_08510; pyruvate dehydrogenase E1 component subunit beta: AWM70_08505.
3. [Dihydrolipoyllysine-residue acetyltransferase] S-acetyldihydrolipoyllysine <=> Acetyl-CoA + Enzyme N6-(dihydrolipoyl)lysine. Acetyl-CoA + Enzyme N6-(dihydrolipoyl)lysine <=> CoA + [Dihydrolipoyllysine-residue acetyltransferase] S-acetyldihydrolipoyllysine (R02569, EC 2.3.1.12). Catalysed by pyruvate dehydrogenase E2 component (dihydrolipoyllysine-residue acetyltransferase): AWM70_08500.
- Alternative to steps 1-3: Pyruvate => Acetyl-CoA. Pyruvate + CoA + NAD+ <=> Acetyl-CoA + CO2 + NADH + H+ (R00209, EC 1.2.1.104). Catalysed by pyruvate dehydrogenase E1 component subunit alpha: AWM70_08510; pyruvate dehydrogenase E1 component subunit beta: AWM70_08505; dihydrolipoyl dehydrogenase: AWM70_08495, AWM70_10165; pyruvate dehydrogenase E2 component (dihydrolipoyllysine-residue acetyltransferase): AWM70_08500. Alternatively: 2 Reduced ferredoxin + Acetyl-CoA + CO2 + 2 H+ <=> 2 Oxidized ferredoxin + Pyruvate + CoA (R01196, EC 1.2.7.1, 1.2.7.11). Catalysed by pyruvate ferredoxin oxidoreductase alpha subunit: AWM70_07840; pyruvate ferredoxin oxidoreductase gamma subunit: AWM70_07835; 2-oxoglutarate/2-oxoacid ferredoxin oxidoreductase subunit alpha: AWM70_05365; 2-oxoglutarate/2-oxoacid ferredoxin oxidoreductase subunit beta: AWM70_05370.
4. Enzyme N6-(dihydrolipoyl)lysine <=> Enzyme N6-(lipoyl)lysine. Reaction R07618 (AWM70_08495, AWM70_10165), as in step 6 of module M00009.

[Compounds on the reference map, across all species]
Pyruvate; Acetyl-CoA; 2-Oxoglutarate; Oxaloacetate; Succinate; Thiamin diphosphate; Phosphoenolpyruvate; Succinyl-CoA; Fumarate; (S)-Malate; Citrate; Isocitrate; cis-Aconitate; 2-(alpha-Hydroxyethyl)thiamine diphosphate; Oxalosuccinate; 3-Carboxy-1-hydroxypropyl-ThPP; Enzyme N6-(lipoyl)lysine; Enzyme N6-(dihydrolipoyl)lysine; [Dihydrolipoyllysine-residue succinyltransferase] S-succinyldihydrolipoyllysine; [Dihydrolipoyllysine-residue acetyltransferase] S-acetyldihydrolipoyllysine

[Modules complete in this genome]
- Citrate cycle, first carbon oxidation, oxaloacetate => 2-oxoglutarate (M00010)
- Citrate cycle, second carbon oxidation, 2-oxoglutarate => oxaloacetate (M00011)
- Citrate cycle (TCA cycle, Krebs cycle) (M00009)
- Pyruvate oxidation, pyruvate => acetyl-CoA (M00307)

[Related pathways]
- Glycolysis / Gluconeogenesis; Ascorbate and aldarate metabolism; Fatty acid biosynthesis; Fatty acid degradation; Oxidative phosphorylation; Arginine biosynthesis; Alanine, aspartate and glutamate metabolism; Valine, leucine and isoleucine degradation; Tyrosine metabolism; D-Amino acid metabolism; Glyoxylate and dicarboxylate metabolism
